Peptidoglycan recycling in Pseudonocardia ammonioxydans

Class: Cell wall biogenesis. Proteins placed by automatic annotation (unreviewed entries).

Member: anhydro-N-acetylmuramic acid kinase (EC 2.7.1.170). Genes: anmK (SAMN05216207_103054, A0A1I5EEQ9)
  1,6-anhydro-N-acetyl-beta-muramate + ATP + H2O = N-acetyl-D-muramate 6-phosphate + ADP + H(+) [RHEA:24952]
